Pathway: Valine, leucine and isoleucine degradation - Panacibacter ginsenosidivorans
KEGG pathway pgin00280
Organism: Panacibacter ginsenosidivorans (Prokaryotes > Bacteria > Bacteroidota > Panacibacter)
The steps and any description are KEGG's general ones. This genome's genes are matched to them by orthology.
Class: Metabolism > Amino acid metabolism

[Propanoyl-CoA metabolism, propanoyl-CoA => succinyl-CoA (module M00741, partly present)]
Step 1: Propanoyl-CoA => (S)-Methylmalonyl-CoA. Reaction R01859. No gene is listed for this step.
Step 2: (S)-Methylmalonyl-CoA <=> (R)-Methylmalonyl-CoA. (R)-Methylmalonyl-CoA <=> (S)-Methylmalonyl-CoA (R02765, EC 5.1.99.1). Catalysed by methylmalonyl-CoA/ethylmalonyl-CoA epimerase: mce (FRZ67_13310).
Step 3: (R)-Methylmalonyl-CoA <=> Succinyl-CoA (R00833, EC 5.4.99.2). Catalysed by methylmalonyl-CoA mutase, N-terminal domain: FRZ67_01510; methylmalonyl-CoA mutase, C-terminal domain: FRZ67_14285.

[Further reactions]
  L-Leucine <=> 4-Methyl-2-oxopentanoate. L-Leucine + 2-Oxoglutarate <=> 4-Methyl-2-oxopentanoate + L-Glutamate (R01090, EC 2.6.1.42). Catalysed by branched-chain amino acid aminotransferase: FRZ67_07495, FRZ67_07285, FRZ67_08705.
  4-Methyl-2-oxopentanoate + Thiamin diphosphate => 3-Methyl-1-hydroxybutyl-ThPP. 4-Methyl-2-oxopentanoate + Thiamin diphosphate <=> 3-Methyl-1-hydroxybutyl-ThPP + CO2 (R07601, EC 1.2.4.4). Catalysed by 2-oxoisovalerate dehydrogenase E1 component: FRZ67_09980, FRZ67_00475.
  3-Methyl-1-hydroxybutyl-ThPP + Enzyme N6-(lipoyl)lysine <=> [Dihydrolipoyllysine-residue (2-methylpropanoyl)transferase] S-(3-methylbutanoyl)dihydrolipoyllysine + Thiamin diphosphate (R07602, EC 1.2.4.4). Catalysed by 2-oxoisovalerate dehydrogenase E1 component: FRZ67_09980, FRZ67_00475.
  Enzyme N6-(dihydrolipoyl)lysine => Enzyme N6-(lipoyl)lysine. Enzyme N6-(dihydrolipoyl)lysine + NAD+ <=> Enzyme N6-(lipoyl)lysine + NADH + H+ (R07618, EC 1.8.1.4). Catalysed by dihydrolipoyl dehydrogenase: lpdA (FRZ67_02275).
  3-Methylcrotonyl-CoA => 3-Methylglutaconyl-CoA. ATP + 3-Methylcrotonyl-CoA + HCO3- <=> ADP + Orthophosphate + 3-Methylglutaconyl-CoA (R04138, EC 6.4.1.4). Catalysed by 3-methylcrotonyl-CoA carboxylase beta subunit: FRZ67_22615.
  (S)-3-Hydroxy-3-methylglutaryl-CoA => Acetoacetate. (S)-3-Hydroxy-3-methylglutaryl-CoA <=> Acetyl-CoA + Acetoacetate (R01360, EC 4.1.3.4). Catalysed by hydroxymethylglutaryl-CoA lyase: FRZ67_20270.
  3-Methyl-2-oxobutanoic acid + Thiamin diphosphate => 2-Methyl-1-hydroxypropyl-ThPP. 3-Methyl-2-oxobutanoic acid + Thiamin diphosphate <=> 2-Methyl-1-hydroxypropyl-ThPP + CO2 (R07599, EC 1.2.4.4). Catalysed by 2-oxoisovalerate dehydrogenase E1 component: FRZ67_09980, FRZ67_00475.
  2-Methyl-1-hydroxypropyl-ThPP + Enzyme N6-(lipoyl)lysine <=> [Dihydrolipoyllysine-residue (2-methylpropanoyl)transferase] S-(2-methylpropanoyl)dihydrolipoyllysine + Thiamin diphosphate (R07600, EC 1.2.4.4). Catalysed by 2-oxoisovalerate dehydrogenase E1 component: FRZ67_09980, FRZ67_00475.
  (S)-3-Methyl-2-oxopentanoic acid + Thiamin diphosphate => 2-Methyl-1-hydroxybutyl-ThPP. (S)-3-Methyl-2-oxopentanoic acid + Thiamin diphosphate <=> 2-Methyl-1-hydroxybutyl-ThPP + CO2 (R07603, EC 1.2.4.4). Catalysed by 2-oxoisovalerate dehydrogenase E1 component: FRZ67_09980, FRZ67_00475.
  Enzyme N6-(lipoyl)lysine + 2-Methyl-1-hydroxybutyl-ThPP => [Dihydrolipoyllysine-residue (2-methylpropanoyl)transferase] S-(2-methylbutanoyl)dihydrolipoyllysine + Thiamin diphosphate. 2-Methyl-1-hydroxybutyl-ThPP + Enzyme N6-(lipoyl)lysine <=> [Dihydrolipoyllysine-residue (2-methylpropanoyl)transferase] S-(2-methylbutanoyl)dihydrolipoyllysine + Thiamin diphosphate (R07604, EC 1.2.4.4). Catalysed by 2-oxoisovalerate dehydrogenase E1 component: FRZ67_09980, FRZ67_00475.
  2-Methylacetoacetyl-CoA => Propanoyl-CoA + Acetyl-CoA. Propanoyl-CoA + Acetyl-CoA <=> CoA + 2-Methylacetoacetyl-CoA (R00927, EC 2.3.1.16). Catalysed by acetyl-CoA acyltransferase: FRZ67_12370.
  Acetyl-CoA <=> Acetoacetyl-CoA. 2 Acetyl-CoA <=> CoA + Acetoacetyl-CoA (R00238, EC 2.3.1.16, 2.3.1.9). Catalysed by acetyl-CoA C-acetyltransferase: FRZ67_00960; acetyl-CoA acyltransferase: FRZ67_12370.
  (S)-Methylmalonate semialdehyde => Methylmalonate. (S)-Methylmalonate semialdehyde + NAD+ + H2O <=> Methylmalonate + NADH + H+ (R03869, EC 1.2.1.3). Catalysed by aldehyde dehydrogenase (NAD+): FRZ67_10055.
  Acetoacetate <=> Acetoacetyl-CoA. Succinyl-CoA + Acetoacetate <=> Succinate + Acetoacetyl-CoA (R00410, EC 2.8.3.5). Catalysed by 3-oxoacid CoA-transferase: FRZ67_05925; 3-oxoacid CoA-transferase subunit A: FRZ67_08640; 3-oxoacid CoA-transferase subunit B: FRZ67_07530.
  L-Valine <=> 3-Methyl-2-oxobutanoic acid. L-Valine + 2-Oxoglutarate <=> 3-Methyl-2-oxobutanoic acid + L-Glutamate (R01214, EC 2.6.1.42). Catalysed by branched-chain amino acid aminotransferase: FRZ67_07495, FRZ67_07285, FRZ67_08705.
  2-Methyl-3-oxopropanoate => Propanoyl-CoA. 2-Methyl-3-oxopropanoate + CoA + NAD+ <=> Propanoyl-CoA + CO2 + NADH + H+ (R00922, EC 1.2.1.27). Catalysed by malonate-semialdehyde dehydrogenase (acetylating) / methylmalonate-semialdehyde dehydrogenase: FRZ67_13485.
  L-Isoleucine <=> (S)-3-Methyl-2-oxopentanoic acid. L-Isoleucine + 2-Oxoglutarate <=> (S)-3-Methyl-2-oxopentanoic acid + L-Glutamate (R02199, EC 2.6.1.42). Catalysed by branched-chain amino acid aminotransferase: FRZ67_07495, FRZ67_07285, FRZ67_08705.
  L-3-Aminoisobutanoate <=> (S)-Methylmalonate semialdehyde. L-3-Aminoisobutanoate + 2-Oxoglutarate <=> (S)-Methylmalonate semialdehyde + L-Glutamate (R04188, EC 2.6.1.22). Catalysed by 4-aminobutyrate aminotransferase / (S)-3-amino-2-methylpropionate transaminase / 5-aminovalerate transaminase: FRZ67_01840, FRZ67_01860.
